Carbohydrate-active enzymes of one genome, by CAZy family (locus or protein name [GenBank protein]).
Glycoside Hydrolases (GH) in 482 proteins; GlycosylTransferases (GT) in 617 proteins; Polysaccharide Lyases (PL) in 20 proteins; Carbohydrate Esterases (CE) in 76 proteins; Auxiliary Activitys (AA) in 76 proteins; Carbohydrate-Binding Modules (CBM) in 154 proteins

GH1
  AAC387_Pa10g0504 (fragment) [XXG82589.1]
  AAC387_Pa07g0981 (fragment) [XXG71719.1]
  AAC387_Pa03g3993 [XXG56627.1]
  AAC387_Pa07g3006 [XXG74230.1]
  AAC387_Pa12g1410 [XXG89406.1]
  AAC387_Pa05g1806 [XXG63675.1]
  AAC387_Pa09g1427 [XXG80600.1]
  AAC387_Pa03g3986 [XXG56616.1]
  AAC387_Pa09g1426 [XXG80599.1]
  AAC387_Pa07g3007 [XXG74232.1]
  AAC387_Pa03g2062 (fragment) [XXG54095.1]
  AAC387_Pa12g1635 [XXG89694.1]
  AAC387_Pa02g3620 [XXG49432.1]
  AAC387_Pa03g2060 [XXG54092.1]
  AAC387_Pa02g1446 [XXG46658.1]
  AAC387_Pa08g1065 [XXG76779.1]
  AAC387_Pa02g2654 [XXG48129.1]
  AAC387_Pa09g0742 [XXG79737.1]
  AAC387_Pa02g1130 [XXG46224.1]
  AAC387_Pa03g3989 [XXG56623.1]
  AAC387_Pa02g1128 [XXG46221.1]
  AAC387_Pa10g2065 [XXG84573.1]
  AAC387_Pa05g3208 [XXG65529.1]
  AAC387_Pa03g3994 [XXG56628.1]
  AAC387_Pa07g0982 (fragment) [XXG71720.1]
GH2
  AAC387_Pa10g1261 [XXG83526.1]
  AAC387_Pa09g2110 [XXG81488.1]
GH3
  AAC387_Pa08g1037 [XXG76747.1]
  AAC387_Pa04g2065 (fragment) [XXG60084.1]
  AAC387_Pa10g2135 [XXG84669.1]
  AAC387_Pa04g2947 [XXG61239.1]
  AAC387_Pa01g0076 (fragment) [XXG39002.1]
  AAC387_Pa07g3904 [XXG75386.1]
  AAC387_Pa10g1927 [XXG84409.1]
  AAC387_Pa01g2814 [XXG42569.1]
  AAC387_Pa12g1196 [XXG89116.1]
  AAC387_Pa02g5121 [XXG51319.1]
  AAC387_Pa03g1988 [XXG53999.1]
  AAC387_Pa01g0073 [XXG38998.1]
  AAC387_Pa03g4203 [XXG56896.1]
  AAC387_Pa02g4488 [XXG50487.1]
  AAC387_Pa12g1189 [XXG89108.1]
  AAC387_Pa10g2133 [XXG84665.1]
  AAC387_Pa03g4078 [XXG56744.1]
  AAC387_Pa10g2143 (fragment) [XXG84677.1]
GH5
  AAC387_Pa04g2480 [XXG60621.1]
  AAC387_Pa09g0018 [XXG78841.1]
  AAC387_Pa04g2304 [XXG60382.1]
  AAC387_Pa01g0858 [XXG40051.1]
  AAC387_Pa08g1561 [XXG77399.1]
  AAC387_Pa01g2247 [XXG41874.1]
  AAC387_Pa07g0117 [XXG70693.1]
  AAC387_Pa12g2155 [XXG90373.1]
  AAC387_Pa02g3632 (fragment) [XXG49447.1]
  AAC387_Pa02g3633 [XXG49448.1]
  AAC387_Pa01g0855 [XXG40048.1]
  AAC387_Pa10g1711 [XXG84120.1]
  AAC387_Pa04g2954 [XXG61247.1]
GH9
  AAC387_Pa06g0744 [XXG67385.1]
  AAC387_Pa08g1198 [XXG76943.1]
  AAC387_Pa04g2635 [XXG60817.1]
  AAC387_Pa01g0937 [XXG40150.1]
  AAC387_Pa03g1734 [XXG53672.1]
  AAC387_Pa09g0789 (fragment) [XXG79795.1]
  AAC387_Pa11g1771 [XXG86970.1]
  AAC387_Pa08g0590 [XXG76181.1]
  AAC387_Pa01g1025 [XXG40257.1]
  AAC387_Pa12g1447 [XXG89466.1]
  AAC387_Pa01g0512 [XXG39586.1]
  AAC387_Pa10g1843 [XXG84304.1]
  AAC387_Pa07g3462 [XXG74847.1]
  AAC387_Pa01g3400 [XXG43345.1]
  AAC387_Pa01g0412 [XXG39456.1]
  AAC387_Pa09g2256 [XXG81681.1]
  AAC387_Pa05g0508 [XXG62063.1]
  AAC387_Pa03g1637 [XXG53554.1]
  AAC387_Pa07g3555 [XXG74950.1]
  AAC387_Pa03g1707 [XXG53642.1]
GH9+CBM49
  AAC387_Pa12g1846 [XXG89969.1]
  AAC387_Pa05g0018 [XXG61389.1]
  AAC387_Pa04g2271 [XXG60340.1]
GH10
  AAC387_Pa11g1115 [XXG86170.1]
GH13
  AAC387_Pa04g1918 [XXG59916.1]
  AAC387_Pa06g1104 [XXG67857.1]
  AAC387_Pa04g2748 [XXG60981.1]
  AAC387_Pa02g1430 [XXG46632.1]
GH14
  AAC387_Pa03g0326 (fragment) [XXG51851.1]
  AAC387_Pa08g0034 [XXG75474.1]
  AAC387_Pa06g0157 [XXG66622.1]
  AAC387_Pa11g0278 [XXG85136.1]
  AAC387_Pa04g0580 (fragment) [XXG58213.1]
  AAC387_Pa12g2396 [XXG90691.1]
  AAC387_Pa04g0581 (fragment) [XXG58214.1]
  AAC387_Pa02g0436 [XXG45319.1]
  AAC387_Pa12g1921 [XXG90073.1]
  AAC387_Pa08g2011 [XXG77968.1]
  AAC387_Pa10g0894 [XXG83039.1]
  AAC387_Pa10g1099 [XXG83316.1]
GH16
  AAC387_Pa03g0088 [XXG51556.1]
  AAC387_Pa03g0097 [XXG51566.1]
  AAC387_Pa03g0094 [XXG51563.1]
  AAC387_Pa03g0091 [XXG51559.1]
  AAC387_Pa03g0096 [XXG51565.1]
  AAC387_Pa04g0552 (fragment) [XXG58171.1]
  AAC387_Pa08g2659 [XXG78796.1]
  AAC387_Pa03g3401 (fragment) [XXG55819.1]
  AAC387_Pa02g3677 [XXG49506.1]
  AAC387_Pa03g0089 [XXG51557.1]
  AAC387_Pa09g2354 [XXG81784.1]
  AAC387_Pa07g2277 [XXG73340.1]
  AAC387_Pa03g0098 [XXG51567.1]
  AAC387_Pa03g4117 [XXG56792.1]
  AAC387_Pa05g2045 [XXG63973.1]
  AAC387_Pa02g0794 (fragment) [XXG45811.1]
  AAC387_Pa03g0092 [XXG51561.1]
  AAC387_Pa07g0446 [XXG71119.1]
  AAC387_Pa07g0451 [XXG71125.1]
  AAC387_Pa08g0100 [XXG75554.1]
  AAC387_Pa03g0087 [XXG51551.1]
  AAC387_Pa07g0541 [XXG71243.1]
  AAC387_Pa07g0477 [XXG71160.1]
  AAC387_Pa03g0093 [XXG51562.1]
  AAC387_Pa04g0551 (fragment) [XXG58170.1]
  AAC387_Pa05g2046 [XXG63974.1]
  AAC387_Pa04g0558 [XXG58181.1]
  AAC387_Pa02g2600 [XXG48061.1]
  AAC387_Pa03g0090 (fragment) [XXG51558.1]
  AAC387_Pa07g0505 [XXG71197.1]
  AAC387_Pa01g3305 [XXG43221.1]
  AAC387_Pa06g0211 [XXG66687.1]
  AAC387_Pa03g0085 [XXG51548.1]
  AAC387_Pa04g0556 [XXG58179.1]
  AAC387_Pa04g2262 [XXG60326.1]
  AAC387_Pa04g0557 [XXG58180.1]
  AAC387_Pa01g3761 [XXG43805.1]
GH17
  AAC387_Pa06g0968 [XXG67684.1]
  AAC387_Pa02g1679 [XXG46953.1]
  AAC387_Pa02g4525 [XXG50532.1]
  AAC387_Pa03g1292 [XXG53144.1]
  AAC387_Pa03g2451 [XXG54616.1]
  AAC387_Pa02g1666 [XXG46938.1]
  AAC387_Pa03g1268 [XXG53120.1]
  AAC387_Pa03g1267 [XXG53118.1]
  AAC387_Pa02g4524 [XXG50531.1]
  AAC387_Pa06g0365 [XXG66899.1]
  AAC387_Pa03g1275 [XXG53128.1]
  AAC387_Pa02g2396 (fragment) [XXG47820.1]
  AAC387_Pa03g1284 [XXG53137.1]
  AAC387_Pa03g1266 [XXG53116.1]
  AAC387_Pa04g1778 [XXG59750.1]
  AAC387_Pa02g4522 [XXG50528.1]
  AAC387_Pa11g1966 [XXG87230.1]
  AAC387_Pa12g2184 [XXG90410.1]
  AAC387_Pa02g1660 [XXG46932.1]
  AAC387_Pa03g1272 [XXG53123.1]
  AAC387_Pa02g1657 (fragment) [XXG46928.1]
  AAC387_Pa05g1150 [XXG62849.1]
  AAC387_Pa02g4523 (fragment) [XXG50529.1]
  AAC387_Pa03g1302 [XXG53157.1]
  AAC387_Pa03g3478 [XXG55928.1]
  AAC387_Pa06g1235 (fragment) [XXG68046.1]
  AAC387_Pa03g1273 (fragment) [XXG53126.1]
  AAC387_Pa02g4902 (fragment) [XXG51033.1]
  AAC387_Pa02g2472 [XXG47905.1]
  AAC387_Pa03g1279 [XXG53132.1]
  AAC387_Pa02g1700 (fragment) [XXG46981.1]
GH17+CBM43
  AAC387_Pa12g2254 (fragment) [XXG90503.1]
  AAC387_Pa03g2450 [XXG54615.1]
  AAC387_Pa09g2408 [XXG81858.1]
  AAC387_Pa02g1698 [XXG46978.1]
  AAC387_Pa05g2308 [XXG64324.1]
  AAC387_Pa04g2079 [XXG60100.1]
  AAC387_Pa01g2842 [XXG42602.1]
  AAC387_Pa02g1944 [XXG47274.1]
  AAC387_Pa01g1503 [XXG40907.1]
  AAC387_Pa03g1747 [XXG53688.1]
  AAC387_Pa09g2154 [XXG81554.1]
  AAC387_Pa02g1744 [XXG47033.1]
  AAC387_Pa08g2569 [XXG78671.1]
  AAC387_Pa11g0663 [XXG85618.1]
  AAC387_Pa02g3048 [XXG48663.1]
  AAC387_Pa03g3789 [XXG56364.1]
  AAC387_Pa07g0302 [XXG70935.1]
  AAC387_Pa01g1926 [XXG41477.1]
  AAC387_Pa02g0647 [XXG45606.1]
  AAC387_Pa02g4975 [XXG51134.1]
  AAC387_Pa06g1051 (fragment) [XXG67789.1]
  AAC387_Pa01g4141 [XXG44302.1]
  AAC387_Pa02g1132 [XXG46226.1]
  AAC387_Pa09g2033 [XXG81383.1]
  AAC387_Pa03g4512 [XXG57334.1]
  AAC387_Pa05g0215 (fragment) [XXG61665.1]
GH17+GH17
  AAC387_Pa11g1967 (fragment) [XXG87232.1]
GH18
  AAC387_Pa03g2701 [XXG54937.1]
  AAC387_Pa01g3974 [XXG44088.1]
  AAC387_Pa12g1817 [XXG89931.1]
  AAC387_Pa02g1541 [XXG46787.1]
  AAC387_Pa01g4012 [XXG44137.1]
  AAC387_Pa09g1782 [XXG81057.1]
  AAC387_Pa05g2511 (fragment) [XXG64607.1]
  AAC387_Pa09g1781 [XXG81056.1]
  AAC387_Pa04g1101 (fragment) [XXG58917.1]
  AAC387_Pa04g1105 [XXG58924.1]
  AAC387_Pa08g1214 [XXG76963.1]
  AAC387_Pa01g4011 [XXG44136.1]
  AAC387_Pa05g2516 [XXG64612.1]
  AAC387_Pa03g0372 [XXG51911.1]
  AAC387_Pa03g2700 [XXG54936.1]
  AAC387_Pa04g1301 [XXG59175.1]
  AAC387_Pa05g2508 (fragment) [XXG64604.1]
  AAC387_Pa08g0314 [XXG75824.1]
  AAC387_Pa02g1540 [XXG46786.1]
  AAC387_Pa03g2699 [XXG54935.1]
  AAC387_Pa04g1104 (fragment) [XXG58922.1]
  AAC387_Pa04g1102 [XXG58918.1]
  AAC387_Pa04g2610 [XXG60782.1]
  AAC387_Pa10g1688 (fragment) [XXG84089.1]
  AAC387_Pa05g3596 [XXG66042.1]
  AAC387_Pa03g0373 [XXG51912.1]
GH19
  AAC387_Pa02g4453 [XXG50447.1]
  AAC387_Pa09g1785 [XXG81061.1]
  AAC387_Pa03g2704 [XXG54942.1]
  AAC387_Pa04g1963 (fragment) [XXG59968.1]
  AAC387_Pa02g4456 [XXG50450.1]
  AAC387_Pa01g1890 (fragment) [XXG41435.1]
  AAC387_Pa04g1966 [XXG59971.1]
  AAC387_Pa12g2392 [XXG90686.1]
  AAC387_Pa02g4457 [XXG50451.1]
  AAC387_Pa02g4459 [XXG50455.1]
  AAC387_Pa02g4455 [XXG50449.1]
  AAC387_Pa01g1891 (fragment) [XXG41436.1]
  AAC387_Pa04g1965 (fragment) [XXG59970.1]
  AAC387_Pa01g1892 [XXG41437.1]
  AAC387_Pa02g4460 [XXG50456.1]
  AAC387_Pa02g4458 [XXG50452.1]
  AAC387_Pa12g2393 [XXG90687.1]
  AAC387_Pa05g0319 [XXG61798.1]
  AAC387_Pa02g0815 [XXG45842.1]
  AAC387_Pa04g1964 [XXG59969.1]
GH20
  AAC387_Pa02g1624 [XXG46896.1]
  AAC387_Pa03g3826 [XXG56417.1]
  AAC387_Pa12g1445 [XXG89461.1]
  AAC387_Pa02g2929 [XXG48500.1]
GH27
  AAC387_Pa11g1002 [XXG86010.1]
  AAC387_Pa07g0977 [XXG71713.1]
  AAC387_Pa12g0315 [XXG88049.1]
  AAC387_Pa04g2363 [XXG60459.1]
  AAC387_Pa04g2361 [XXG60454.1]
GH27+GH27
  AAC387_Pa12g0935 (fragment) [XXG88762.1]
  AAC387_Pa04g2362 [XXG60456.1]
GH28
  AAC387_Pa01g4327 [XXG44562.1]
  AAC387_Pa04g0847 [XXG58564.1]
  AAC387_Pa03g2006 [XXG54026.1]
  AAC387_Pa02g0709 [XXG45698.1]
  AAC387_Pa05g1773 (fragment) [XXG63632.1]
  AAC387_Pa10g2187 [XXG84730.1]
  AAC387_Pa04g0866 [XXG58587.1]
  AAC387_Pa02g4517 [XXG50521.1]
  AAC387_Pa10g2098 [XXG84614.1]
  AAC387_Pa01g4323 (fragment) [XXG44554.1]
  AAC387_Pa05g0881 (fragment) [XXG62547.1]
  AAC387_Pa04g0849 (fragment) [XXG58567.1]
  AAC387_Pa04g0846 [XXG58562.1]
  AAC387_Pa01g0338 (fragment) [XXG39358.1]
  AAC387_Pa04g0863 [XXG58584.1]
  AAC387_Pa02g4516 [XXG50520.1]
  AAC387_Pa04g0860 [XXG58579.1]
  AAC387_Pa04g0848 [XXG58566.1]
  AAC387_Pa03g3895 [XXG56507.1]
  AAC387_Pa04g0855 (fragment) [XXG58574.1]
  AAC387_Pa06g0507 [XXG67084.1]
  AAC387_Pa02g2439 (fragment) [XXG47870.1]
  AAC387_Pa02g1174 [XXG46296.1]
  AAC387_Pa10g1836 [XXG84295.1]
  AAC387_Pa02g0318 [XXG45158.1]
  AAC387_Pa05g2177 [XXG64146.1]
  AAC387_Pa09g0326 [XXG79205.1]
  AAC387_Pa02g2968 [XXG48550.1]
  AAC387_Pa01g4329 [XXG44564.1]
  AAC387_Pa10g1875 [XXG84339.1]
  AAC387_Pa01g4331 [XXG44567.1]
  AAC387_Pa04g2593 [XXG60763.1]
  AAC387_Pa01g2660 [XXG42356.1]
  AAC387_Pa03g3451 [XXG55892.1]
  AAC387_Pa09g1249 [XXG80352.1]
  AAC387_Pa03g1817 [XXG53776.1]
  AAC387_Pa02g1081 [XXG46168.1]
  AAC387_Pa07g0497 [XXG71186.1]
  AAC387_Pa09g2222 [XXG81640.1]
  AAC387_Pa02g2443 (fragment) [XXG47874.1]
  AAC387_Pa04g0861 (fragment) [XXG58582.1]
  AAC387_Pa06g1684 (fragment) [XXG68645.1]
  AAC387_Pa05g1304 (fragment) [XXG63033.1]
  AAC387_Pa01g4325 (fragment) [XXG44560.1]
  AAC387_Pa10g0288 [XXG82309.1]
  AAC387_Pa04g0856 [XXG58575.1]
  AAC387_Pa08g1012 (fragment) [XXG76716.1]
  AAC387_Pa10g2095 [XXG84608.1]
  AAC387_Pa04g0858 (fragment) [XXG58577.1]
  AAC387_Pa09g1073 (fragment) [XXG80136.1]
  AAC387_Pa10g1640 [XXG84025.1]
  AAC387_Pa04g0851 [XXG58570.1]
  AAC387_Pa02g2373 [XXG47795.1]
  AAC387_Pa01g4030 (fragment) [XXG44158.1]
  AAC387_Pa10g1655 [XXG84043.1]
  AAC387_Pa03g3940 (fragment) [XXG56557.1]
  AAC387_Pa03g4604 [XXG57457.1]
  AAC387_Pa10g1503 [XXG83847.1]
  AAC387_Pa02g1175 [XXG46297.1]
  AAC387_Pa05g1775 [XXG63634.1]
  AAC387_Pa09g0166 [XXG79002.1]
  AAC387_Pa01g4326 [XXG44561.1]
  AAC387_Pa12g1441 [XXG89455.1]
  AAC387_Pa08g0864 [XXG76533.1]
  AAC387_Pa09g0168 (fragment) [XXG79004.1]
GH28+GH28
  AAC387_Pa08g1754 [XXG77642.1]
GH29
  AAC387_Pa11g0062 [XXG84841.1]
  AAC387_Pa08g0462 [XXG76018.1]
GH31
  AAC387_Pa06g1538 (fragment) [XXG68454.1]
  AAC387_Pa08g2114 [XXG78098.1]
  AAC387_Pa06g1534 (fragment) [XXG68449.1]
  AAC387_Pa08g0069 [XXG75516.1]
  AAC387_Pa08g0070 [XXG75517.1]
  AAC387_Pa06g1531 [XXG68446.1]
  AAC387_Pa04g2543 [XXG60702.1]
  AAC387_Pa02g2688 [XXG48172.1]
  AAC387_Pa03g0989 [XXG52757.1]
  AAC387_Pa06g1530 [XXG68445.1]
  AAC387_Pa06g1537 (fragment) [XXG68453.1]
  AAC387_Pa06g1535 (fragment) [XXG68450.1]
  AAC387_Pa06g1539 (fragment) [XXG68455.1]
GH32
  AAC387_Pa05g1071 (fragment) [XXG62758.1]
  AAC387_Pa08g1906 [XXG77832.1]
  AAC387_Pa12g0646 [XXG88437.1]
  AAC387_Pa06g0752 [XXG67395.1]
GH33
  AAC387_Pa09g1191 (fragment) [XXG80279.1]
GH35
  AAC387_Pa01g1076 [XXG40332.1]
  AAC387_Pa05g3109 [XXG65397.1]
  AAC387_Pa04g2528 [XXG60684.1]
  AAC387_Pa06g2476 (fragment) [XXG69672.1]
  AAC387_Pa02g1002 [XXG46074.1]
  AAC387_Pa03g0736 [XXG52381.1]
  AAC387_Pa03g3728 [XXG56262.1]
  AAC387_Pa06g1286 (fragment) [XXG68122.1]
  AAC387_Pa03g3720 (fragment) [XXG56252.1]
  AAC387_Pa08g2491 [XXG78568.1]
  AAC387_Pa05g3110 [XXG65398.1]
  AAC387_Pa11g1837 [XXG87051.1]
  AAC387_Pa05g2232 [XXG64229.1]
  AAC387_Pa07g2886 [XXG74073.1]
  AAC387_Pa05g3111 [XXG65400.1]
  AAC387_Pa01g0940 [XXG40153.1]
  AAC387_Pa03g3722 [XXG56254.1]
  AAC387_Pa01g4185 (fragment) [XXG44354.1]
  AAC387_Pa07g0942 [XXG71673.1]
  AAC387_Pa11g0568 [XXG85502.1]
  AAC387_Pa02g2866 [XXG48409.1]
GH36
  AAC387_Pa10g1672 [XXG84072.1]
  AAC387_Pa03g1944 [XXG53933.1]
  AAC387_Pa10g2008 [XXG84505.1]
  AAC387_Pa02g2986 [XXG48581.1]
  AAC387_Pa09g1078 [XXG80142.1]
  AAC387_Pa10g2007 [XXG84504.1]
  AAC387_Pa03g1425 [XXG53315.1]
  AAC387_Pa03g3907 [XXG56521.1]
  AAC387_Pa07g1524 [XXG72428.1]
  AAC387_Pa12g0979 [XXG88821.1]
  AAC387_Pa03g0545 [XXG52161.1]
GH37
  AAC387_Pa08g1833 [XXG77737.1]
  AAC387_Pa08g1835 [XXG77739.1]
  AAC387_Pa08g1834 [XXG77738.1]
GH38
  AAC387_Pa02g1821 [XXG47126.1]
  AAC387_Pa05g0996 [XXG62681.1]
  AAC387_Pa03g0728 [XXG52372.1]
  AAC387_Pa02g1825 [XXG47131.1]
  AAC387_Pa07g3602 [XXG75009.1]
GH43
  AAC387_Pa03g4181 [XXG56872.1]
GH47
  AAC387_Pa03g0052 [XXG51504.1]
  AAC387_Pa03g3085 [XXG55408.1]
  AAC387_Pa05g2381 [XXG64424.1]
  AAC387_Pa01g3582 (fragment) [XXG43591.1]
  AAC387_Pa12g2201 [XXG90429.1]
GH51
  AAC387_Pa02g4672 [XXG50727.1]
  AAC387_Pa01g1679 [XXG41149.1]
GH63
  AAC387_Pa02g4299 [XXG50253.1]
GH77
  AAC387_Pa04g3013 [XXG61323.1]
GH79
  AAC387_Pa05g1666 [XXG63485.1]
  AAC387_Pa03g3267 [XXG55647.1]
  AAC387_Pa02g1556 [XXG46807.1]
  AAC387_Pa03g3270 [XXG55650.1]
  AAC387_Pa03g3271 [XXG55651.1]
  AAC387_Pa04g1275 [XXG59143.1]
  AAC387_Pa03g3269 [XXG55649.1]
  AAC387_Pa03g3268 [XXG55648.1]
  AAC387_Pa02g1555 [XXG46806.1]
GH81
  AAC387_Pa07g2293 [XXG73361.1]
GH85
  AAC387_Pa01g4137 [XXG44289.1]
GH89
  AAC387_Pa09g0511 [XXG79445.1]
  AAC387_Pa09g0513 (fragment) [XXG79453.1]
  AAC387_Pa04g1360 (fragment) [XXG59246.1]
GH95
  AAC387_Pa03g4278 [XXG57003.1]
GH100
  AAC387_Pa02g0578 [XXG45511.1]
  AAC387_Pa11g1089 [XXG86139.1]
  AAC387_Pa11g0985 [XXG85991.1]
  AAC387_Pa03g1918 [XXG53901.1]
  AAC387_Pa07g3568 [XXG74970.1]
  AAC387_Pa05g3192 [XXG65512.1]
  AAC387_Pa10g2068 [XXG84576.1]
  AAC387_Pa07g2981 [XXG74198.1]
  AAC387_Pa10g2066 (fragment) [XXG84574.1]
GH116
  AAC387_Pa12g1654 [XXG89720.1]
  AAC387_Pa11g1767 [XXG86965.1]
  AAC387_Pa05g0404 [XXG61919.1]
GH123
  AAC387_Pa09g2011 [XXG81351.1]
GH146
  AAC387_Pa03g3935 [XXG56551.1]
  AAC387_Pa05g2154 [XXG64116.1]
  AAC387_Pa02g3016 [XXG48622.1]
  AAC387_Pa05g2155 [XXG64118.1]
  AAC387_Pa03g3936 [XXG56553.1]
GH152
  AAC387_Pa07g3803 [XXG75257.1]
  AAC387_Pa11g1109 [XXG86161.1]
  AAC387_Pa06g1643 [XXG68588.1]
  AAC387_Pa01g1066 [XXG40320.1]
  AAC387_Pa11g0478 (fragment) [XXG85393.1]
  AAC387_Pa06g1642 [XXG68586.1]
  AAC387_Pa06g1635 [XXG68579.1]
  AAC387_Pa06g1644 [XXG68589.1]
  AAC387_Pa05g3816 [XXG66304.1]
  AAC387_Pa06g1629 (fragment) [XXG68572.1]
  AAC387_Pa02g3564 [XXG49354.1]
  AAC387_Pa11g0475 (fragment) [XXG85391.1]
  AAC387_Pa09g1688 [XXG80933.1]
  AAC387_Pa11g0471 (fragment) [XXG85385.1]
  AAC387_Pa05g3694 [XXG66155.1]
  AAC387_Pa11g0476 [XXG85392.1]
  AAC387_Pa02g3563 [XXG49353.1]
  AAC387_Pa07g3597 [XXG75003.1]
  AAC387_Pa06g1630 [XXG68573.1]
  AAC387_Pa11g0469 [XXG85383.1]
  AAC387_Pa06g1646 [XXG68592.1]
  AAC387_Pa09g1023 [XXG80077.1]
  AAC387_Pa06g1962 [XXG68991.1]
  AAC387_Pa11g0474 (fragment) [XXG85390.1]
  AAC387_Pa09g1687 [XXG80932.1]
  AAC387_Pa11g1114 [XXG86168.1]
  AAC387_Pa04g0433 [XXG58016.1]
  AAC387_Pa07g2903 [XXG74097.1]
  AAC387_Pa11g1157 [XXG86223.1]
  AAC387_Pa02g4925 [XXG51066.1]
  AAC387_Pa11g0472 (fragment) [XXG85387.1]
  AAC387_Pa11g0473 [XXG85388.1]
  AAC387_Pa03g0030 [XXG51479.1]
  AAC387_Pa02g2892 [XXG48445.1]
  AAC387_Pa11g0470 [XXG85384.1]
GH188
  AAC387_Pa08g0324 [XXG75838.1]
GHnc
  AAC387_Pa07g3186 [XXG74476.1]
  AAC387_Pa10g0280 [XXG82300.1]
GT1
  AAC387_Pa06g1369 [XXG68234.1]
  AAC387_Pa03g4290 (fragment) [XXG57022.1]
  AAC387_Pa02g3283 (fragment) [XXG48978.1]
  AAC387_Pa03g4289 (fragment) [XXG57021.1]
  AAC387_Pa05g0528 (fragment) [XXG62088.1]
  AAC387_Pa02g1441 (fragment) [XXG46651.1]
  AAC387_Pa08g1113 [XXG76836.1]
  AAC387_Pa03g0704 [XXG52337.1]
  AAC387_Pa07g2179 [XXG73222.1]
  AAC387_Pa12g1780 [XXG89884.1]
  AAC387_Pa07g3026 (fragment) [XXG74258.1]
  AAC387_Pa02g1440 [XXG46649.1]
  AAC387_Pa06g1154 (fragment) [XXG67924.1]
  AAC387_Pa10g0142 (fragment) [XXG82129.1]
  AAC387_Pa03g2935 (fragment) [XXG55221.1]
  AAC387_Pa08g2575 [XXG78679.1]
  AAC387_Pa03g0180 [XXG51657.1]
  AAC387_Pa03g1152 [XXG52969.1]
  AAC387_Pa12g1415 [XXG89413.1]
  AAC387_Pa03g3038 (fragment) [XXG55343.1]
  AAC387_Pa08g2582 (fragment) [XXG78687.1]
  AAC387_Pa07g2281 (fragment) [XXG73347.1]
  AAC387_Pa07g3020 (fragment) [XXG74252.1]
  AAC387_Pa04g3033 (fragment) [XXG61348.1]
  AAC387_Pa07g2297 [XXG73365.1]
  AAC387_Pa08g0196 (fragment) [XXG75674.1]
  AAC387_Pa08g2176 [XXG78181.1]
  AAC387_Pa05g2845 (fragment) [XXG65045.1]
  AAC387_Pa08g0792 [XXG76443.1]
  AAC387_Pa04g2674 (fragment) [XXG60867.1]
  AAC387_Pa07g3028 [XXG74260.1]
  AAC387_Pa10g0141 (fragment) [XXG82128.1]
  AAC387_Pa08g0773 (fragment) [XXG76418.1]
  AAC387_Pa03g1148 (fragment) [XXG52964.1]
  AAC387_Pa07g2285 [XXG73352.1]
  AAC387_Pa03g1143 [XXG52957.1]
  AAC387_Pa01g1220 [XXG40526.1]
  AAC387_Pa08g2573 (fragment) [XXG78676.1]
  AAC387_Pa08g0776 [XXG76421.1]
  AAC387_Pa08g2549 [XXG78646.1]
  AAC387_Pa07g3025 (fragment) [XXG74257.1]
  AAC387_Pa02g3281 (fragment) [XXG48976.1]
  AAC387_Pa07g3030 (fragment) [XXG74262.1]
  AAC387_Pa07g3031 [XXG74263.1]
  AAC387_Pa03g1146 [XXG52960.1]
  AAC387_Pa02g3266 [XXG48950.1]
  AAC387_Pa08g1009 (fragment) [XXG76713.1]
  AAC387_Pa05g1416 [XXG63171.1]
  AAC387_Pa03g0188 (fragment) [XXG51667.1]
  AAC387_Pa02g3272 [XXG48958.1]
  AAC387_Pa11g1319 [XXG86419.1]
  AAC387_Pa06g1368 (fragment) [XXG68233.1]
  AAC387_Pa10g1356 [XXG83656.1]
  AAC387_Pa10g1363 [XXG83666.1]
  AAC387_Pa03g0191 [XXG51671.1]
  AAC387_Pa03g4293 (fragment) [XXG57025.1]
  AAC387_Pa01g3484 (fragment) [XXG43449.1]
  AAC387_Pa03g0181 [XXG51658.1]
  AAC387_Pa07g2298 (fragment) [XXG73367.1]
  AAC387_Pa06g1145 [XXG67910.1]
  AAC387_Pa04g2914 (fragment) [XXG61200.1]
  AAC387_Pa10g1362 [XXG83665.1]
  AAC387_Pa08g2579 [XXG78684.1]
  AAC387_Pa01g0103 (fragment) [XXG39043.1]
  AAC387_Pa06g1142 [XXG67905.1]
  AAC387_Pa06g1349 (fragment) [XXG68209.1]
  AAC387_Pa02g1695 [XXG46975.1]
  AAC387_Pa03g3013 [XXG55315.1]
  AAC387_Pa10g1365 (fragment) [XXG83668.1]
  AAC387_Pa08g0203 (fragment) [XXG75682.1]
  AAC387_Pa12g1785 (fragment) [XXG89890.1]
  AAC387_Pa11g0522 (fragment) [XXG85445.1]
  AAC387_Pa08g1360 [XXG77152.1]
  AAC387_Pa07g1795 [XXG72774.1]
  AAC387_Pa04g2916 [XXG61202.1]
  AAC387_Pa08g2580 [XXG78685.1]
  AAC387_Pa01g0105 [XXG39045.1]
  AAC387_Pa06g1150 [XXG67917.1]
  AAC387_Pa06g1149 [XXG67915.1]
  AAC387_Pa12g2348 [XXG90626.1]
  AAC387_Pa06g1138 [XXG67901.1]
  AAC387_Pa03g0187 (fragment) [XXG51666.1]
  AAC387_Pa06g1156 [XXG67927.1]
  AAC387_Pa12g2349 [XXG90628.1]
  AAC387_Pa01g1138 [XXG40415.1]
  AAC387_Pa04g2909 [XXG61194.1]
  AAC387_Pa06g1144 [XXG67908.1]
  AAC387_Pa08g1115 (fragment) [XXG76839.1]
  AAC387_Pa01g1218 [XXG40524.1]
  AAC387_Pa01g0104 [XXG39044.1]
  AAC387_Pa08g2577 [XXG78682.1]
  AAC387_Pa11g0029 [XXG84803.1]
  AAC387_Pa08g0771 [XXG76415.1]
  AAC387_Pa08g2572 [XXG78674.1]
  AAC387_Pa07g2287 (fragment) [XXG73355.1]
  AAC387_Pa10g1545 [XXG83898.1]
  AAC387_Pa08g0787 (fragment) [XXG76437.1]
  AAC387_Pa04g2908 [XXG61193.1]
  AAC387_Pa08g0778 [XXG76426.1]
  AAC387_Pa08g0193 [XXG75671.1]
  AAC387_Pa08g1116 [XXG76840.1]
  AAC387_Pa10g0149 [XXG82140.1]
  AAC387_Pa03g4287 [XXG57018.1]
  AAC387_Pa10g0151 (fragment) [XXG82143.1]
  AAC387_Pa03g3381 [XXG55787.1]
  AAC387_Pa08g1010 (fragment) [XXG76714.1]
  AAC387_Pa03g1154 [XXG52971.1]
  AAC387_Pa01g3599 [XXG43610.1]
  AAC387_Pa07g1802 [XXG72785.1]
  AAC387_Pa03g3040 [XXG55345.1]
  AAC387_Pa08g0793 (fragment) [XXG76446.1]
  AAC387_Pa02g3278 (fragment) [XXG48972.1]
  AAC387_Pa05g1951 [XXG63853.1]
  AAC387_Pa01g1056 (fragment) [XXG40299.1]
  AAC387_Pa03g0709 [XXG52342.1]
  AAC387_Pa03g0192 [XXG51672.1]
  AAC387_Pa10g1357 [XXG83657.1]
  AAC387_Pa11g1312 [XXG86411.1]
  AAC387_Pa09g0785 [XXG79788.1]
  AAC387_Pa08g0195 (fragment) [XXG75673.1]
  AAC387_Pa02g0103 (fragment) [XXG44864.1]
  AAC387_Pa07g1279 [XXG72116.1]
  AAC387_Pa03g0705 [XXG52338.1]
  AAC387_Pa03g0176 [XXG51653.1]
  AAC387_Pa07g3054 [XXG74293.1]
  AAC387_Pa07g0136 [XXG70722.1]
  AAC387_Pa10g1358 (fragment) [XXG83660.1]
  AAC387_Pa11g1313 [XXG86412.1]
  AAC387_Pa01g1139 [XXG40418.1]
  AAC387_Pa10g1361 [XXG83664.1]
  AAC387_Pa03g4299 (fragment) [XXG57045.1]
  AAC387_Pa08g2571 [XXG78673.1]
  AAC387_Pa08g0192 [XXG75670.1]
  AAC387_Pa08g0783 (fragment) [XXG76431.1]
  AAC387_Pa12g2313 [XXG90580.1]
  AAC387_Pa08g2584 [XXG78690.1]
  AAC387_Pa08g0197 [XXG75675.1]
  AAC387_Pa03g0194 [XXG51674.1]
  AAC387_Pa01g1258 [XXG40577.1]
  AAC387_Pa02g3267 (fragment) [XXG48952.1]
  AAC387_Pa02g3268 [XXG48953.1]
  AAC387_Pa08g1832 [XXG77736.1]
  AAC387_Pa03g1145 (fragment) [XXG52959.1]
  AAC387_Pa05g0302 [XXG61776.1]
  AAC387_Pa10g0148 [XXG82139.1]
  AAC387_Pa08g2576 [XXG78681.1]
  AAC387_Pa08g1011 [XXG76715.1]
  AAC387_Pa07g3021 [XXG74253.1]
  AAC387_Pa08g2583 (fragment) [XXG78688.1]
  AAC387_Pa11g1317 [XXG86417.1]
GT1
  AAC387_Pa08g0788 (fragment) [XXG76438.1]
  AAC387_Pa07g3027 (fragment) [XXG74259.1]
  AAC387_Pa08g1419 [XXG77231.1]
  AAC387_Pa08g1104 [XXG76826.1]
  AAC387_Pa03g1153 [XXG52970.1]
  AAC387_Pa08g0790 (fragment) [XXG76441.1]
  AAC387_Pa02g3263 [XXG48948.1]
  AAC387_Pa10g0143 [XXG82131.1]
  AAC387_Pa03g1142 [XXG52956.1]
  AAC387_Pa06g1151 (fragment) [XXG67919.1]
  AAC387_Pa03g0707 [XXG52340.1]
  AAC387_Pa08g0765 [XXG76408.1]
  AAC387_Pa02g0096 [XXG44856.1]
  AAC387_Pa10g0150 (fragment) [XXG82141.1]
  AAC387_Pa11g0521 (fragment) [XXG85444.1]
  AAC387_Pa11g0675 [XXG85632.1]
  AAC387_Pa03g2760 [XXG55023.1]
  AAC387_Pa08g1108 (fragment) [XXG76830.1]
  AAC387_Pa02g3282 (fragment) [XXG48977.1]
  AAC387_Pa03g3039 (fragment) [XXG55344.1]
  AAC387_Pa02g3276 (fragment) [XXG48968.1]
  AAC387_Pa04g1760 [XXG59726.1]
  AAC387_Pa02g2106 (fragment) [XXG47460.1]
  AAC387_Pa04g0719 [XXG58404.1]
  AAC387_Pa03g2761 (fragment) [XXG55024.1]
  AAC387_Pa10g0175 [XXG82176.1]
  AAC387_Pa07g2288 (fragment) [XXG73356.1]
  AAC387_Pa01g1213 [XXG40519.1]
  AAC387_Pa10g0449 (fragment) [XXG82520.1]
  AAC387_Pa08g0780 (fragment) [XXG76428.1]
  AAC387_Pa11g1311 (fragment) [XXG86409.1]
  AAC387_Pa11g1314 [XXG86414.1]
  AAC387_Pa07g2336 [XXG73415.1]
  AAC387_Pa04g0716 [XXG58400.1]
  AAC387_Pa03g0555 [XXG52178.1]
  AAC387_Pa08g0795 (fragment) [XXG76448.1]
  AAC387_Pa03g3380 (fragment) [XXG55786.1]
  AAC387_Pa08g0198 [XXG75676.1]
  AAC387_Pa02g3269 (fragment) [XXG48955.1]
  AAC387_Pa07g2350 (fragment) [XXG73431.1]
  AAC387_Pa07g3024 (fragment) [XXG74256.1]
  AAC387_Pa07g3022 [XXG74254.1]
  AAC387_Pa08g2578 [XXG78683.1]
  AAC387_Pa01g1708 [XXG41188.1]
  AAC387_Pa10g0146 [XXG82136.1]
  AAC387_Pa08g2581 [XXG78686.1]
  AAC387_Pa05g0531 (fragment) [XXG62094.1]
  AAC387_Pa05g0529 (fragment) [XXG62089.1]
  AAC387_Pa10g1360 [XXG83663.1]
  AAC387_Pa11g1316 (fragment) [XXG86416.1]
  AAC387_Pa02g3274 (fragment) [XXG48967.1]
  AAC387_Pa08g0202 (fragment) [XXG75680.1]
  AAC387_Pa01g1142 [XXG40421.1]
  AAC387_Pa11g1275 [XXG86369.1]
  AAC387_Pa07g0135 (fragment) [XXG70721.1]
  AAC387_Pa02g0097 [XXG44858.1]
  AAC387_Pa02g2074 [XXG47416.1]
  AAC387_Pa01g3485 (fragment) [XXG43450.1]
  AAC387_Pa02g3273 (fragment) [XXG48966.1]
  AAC387_Pa06g1140 (fragment) [XXG67903.1]
  AAC387_Pa07g2428 [XXG73523.1]
  AAC387_Pa02g1442 [XXG46653.1]
  AAC387_Pa12g1784 (fragment) [XXG89889.1]
  AAC387_Pa07g1801 [XXG72784.1]
  AAC387_Pa06g1143 [XXG67907.1]
  AAC387_Pa03g4302 (fragment) [XXG57050.1]
  AAC387_Pa10g0144 (fragment) [XXG82132.1]
  AAC387_Pa03g0177 (fragment) [XXG51654.1]
  AAC387_Pa08g0785 (fragment) [XXG76435.1]
  AAC387_Pa08g1111 (fragment) [XXG76833.1]
  AAC387_Pa05g0530 [XXG62092.1]

Together, these records describe Persea americana (part 1 of 2).